ZIM3: predicted functional interactions
Reactome functional interaction network. Organism: Homo sapiens.

ZIM3 has a predicted functional interaction (classifier score) with KLF16 (0.89), SALL3 (0.89), SCRT1 (0.91), SNAI3 (0.89), VEZF1 (0.89), ZBTB11 (0.89), ZBTB40 (0.89), ZBTB47 (0.89), ZBTB48 (0.91), ZFP1 (0.89), ZFP2 (0.89), ZFP28 (0.89), ZFP3 (0.89), ZFP30 (0.89), ZFP37 (0.89), ZFP42 (0.89), ZFP69B (0.89), ZFP82 (0.89), ZFY (0.89), ZKSCAN4 (0.89), ZKSCAN7 (0.89), ZKSCAN8 (0.89), ZNF100 (0.89), ZNF101 (0.88), ZNF107 (0.89), ZNF132 (0.89), ZNF138 (0.89), ZNF14 (0.89), ZNF140 (0.89), ZNF141 (0.89), ZNF142 (0.91), ZNF154 (0.89), ZNF155 (0.89), ZNF157 (0.89), ZNF160 (0.89), ZNF17 (0.89), ZNF18 (0.89), ZNF182 (0.89), ZNF19 (0.89), ZNF197 (0.89), ZNF2 (0.89), ZNF213 (0.89), ZNF215 (0.89), ZNF221 (0.89), ZNF222 (0.89), ZNF224 (0.89), ZNF225 (0.89), ZNF229 (0.89), ZNF232 (0.89), ZNF233 (0.89), ZNF25 (0.89), ZNF250 (0.89), ZNF251 (0.89), ZNF256 (0.89), ZNF263 (0.89), ZNF275 (0.89), ZNF28 (0.89), ZNF285 (0.89), ZNF287 (0.89), ZNF296 (0.89), ZNF30 (0.89), ZNF300 (0.89), ZNF304 (0.89), ZNF317 (0.89), ZNF319 (0.89), ZNF322 (0.89), ZNF324 (0.89), ZNF333 (0.89), ZNF33A (0.89), ZNF33B (0.89), ZNF347 (0.89), ZNF35 (0.89), ZNF354C (0.89), ZNF358 (0.89), ZNF362 (0.89), ZNF37A (0.89), ZNF382 (0.89), ZNF383 (0.89), ZNF396 (0.89), ZNF397 (0.89), ZNF415 (0.89), ZNF416 (0.89), ZNF420 (0.89), ZNF430 (0.89), ZNF432 (0.89), ZNF433 (0.88), ZNF436 (0.89), ZNF44 (0.89), ZNF441 (0.89), ZNF442 (0.89), ZNF443 (0.89), ZNF444 (0.89), ZNF445 (0.89), ZNF446 (0.89), ZNF449 (0.89), ZNF45 (0.89), ZNF454 (0.89), ZNF461 (0.89), ZNF48 (0.89), ZNF483 (0.89), ZNF485 (0.89), ZNF486 (0.89), ZNF490 (0.89), ZNF491 (0.89), ZNF493 (0.89), ZNF497 (0.89), ZNF510 (0.89), ZNF514 (0.89), ZNF517 (0.89), ZNF519 (0.89), ZNF528 (0.89), ZNF534 (0.89), ZNF544 (0.89), ZNF547 (0.89), ZNF548 (0.89), ZNF549 (0.89), ZNF554 (0.89), ZNF556 (0.89), ZNF557 (0.89), ZNF558 (0.89), ZNF560 (0.89), ZNF561 (0.89), ZNF562 (0.89), ZNF563 (0.89), ZNF566 (0.89), ZNF568 (0.89), ZNF57 (0.91), ZNF571 (0.89), ZNF574 (0.89), ZNF575 (0.89), ZNF576 (0.89), ZNF577 (0.89), ZNF582 (0.89), ZNF583 (0.89), ZNF584 (0.89), ZNF585A (0.89), ZNF585B (0.89), ZNF596 (0.89), ZNF597 (0.89), ZNF610 (0.89), ZNF611 (0.89), ZNF613 (0.89), ZNF615 (0.89), ZNF621 (0.89), ZNF623 (0.89), ZNF626 (0.89), ZNF627 (0.88), ZNF629 (0.89), ZNF630 (0.89), ZNF641 (0.89).
ZIM3 has a predicted functional interaction (classifier score) with ZNF653 (0.89), ZNF658 (0.89), ZNF664 (0.89), ZNF665 (0.89), ZNF668 (0.89), ZNF669 (0.89), ZNF672 (0.89), ZNF677 (0.89), ZNF681 (0.89), ZNF682 (0.89), ZNF683 (0.89), ZNF684 (0.89), ZNF687 (0.89), ZNF688 (0.89), ZNF689 (0.89), ZNF692 (0.89), ZNF696 (0.91), ZNF700 (0.89), ZNF701 (0.89), ZNF708 (0.89), ZNF709 (0.89), ZNF71 (0.89), ZNF713 (0.89), ZNF726 (0.89), ZNF74 (0.89), ZNF75A (0.89), ZNF75D (0.89), ZNF76 (0.89), ZNF764 (0.89), ZNF766 (0.89), ZNF77 (0.89), ZNF770 (0.89), ZNF771 (0.89), ZNF773 (0.89), ZNF777 (0.89), ZNF784 (0.89), ZNF786 (0.89), ZNF791 (0.91), ZNF799 (0.89), ZNF80 (0.89), ZNF800 (0.91), ZNF808 (0.89), ZNF81 (0.89), ZNF823 (0.91), ZNF875 (0.89), ZNF90 (0.89), ZNF92 (0.89), ZNF93 (0.89), ZSCAN10 (0.89), ZSCAN16 (0.89), ZSCAN2 (0.89), ZSCAN20 (0.89), ZSCAN25 (0.89), ZSCAN26 (0.89), ZSCAN29 (0.89), ZSCAN31 (0.89), ZSCAN32 (0.89), ZSCAN4 (0.89), ZSCAN5A (0.89), ZSCAN9 (0.89).